Organism: Yersinia enterocolitica subsp. palearctica Y11. Proteins placed by automatic annotation (unreviewed entries).

Sub-pathway: CoA from (R)-pantothenate
Step 1 of 5: pantothenate kinase (EC 2.7.1.33). Genes: coaA (Y11_34841, A0A0H3P0U9)
  (R)-pantothenate + ATP = (R)-4'-phosphopantothenate + ADP + H(+) [RHEA:16373]
Step 3 of 5: phosphopantothenoylcysteine decarboxylase (EC 4.1.1.36); phosphopantothenate--cysteine ligase (CTP) (EC 6.3.2.5). Genes: coaBC (Y11_28991, A0A0H3NQC3)
  N-[(R)-4-phosphopantothenoyl]-L-cysteine + H(+) = (R)-4'-phosphopantetheine + CO2 [RHEA:16793]
  (R)-4'-phosphopantothenate + L-cysteine + CTP = N-[(R)-4-phosphopantothenoyl]-L-cysteine + CMP + diphosphate + H(+) [RHEA:19397]
Step 4 of 5: pantetheine-phosphate adenylyltransferase (EC 2.7.7.3). Genes: coaD (Y11_28941, A0A0H3NQC7)
  (R)-4'-phosphopantetheine + ATP + H(+) = 3'-dephospho-CoA + diphosphate [RHEA:19801]
Step 5 of 5: dephospho-CoA kinase (EC 2.7.1.24). Genes: coaE (Y11_39181, A0A0H3NVK4)
  3'-dephospho-CoA + ATP = ADP + CoA + H(+) [RHEA:18245]

Pathway: coenzyme A biosynthesis (cofactor biosynthesis) in Yersinia enterocolitica subsp. palearctica Y11.
